Organism: Phyllostachys edulis
Source: MapMan bin assignment (PLAZA 5.0)

Genes assigned to this bin (7):
PH02Gene31722, PH02Gene31716, PH02Gene02987, PH02Gene43773, PH02Gene10897, PH02Gene41285, PH02Gene01602

MapMan bin: Cell wall organisation > hemicellulose > xyloglucan > modification and degradation > xyloglucan endotransglucosylase/hydrolase
Identifier: 21.2.1.2.6
Parent bin: Cell wall organisation > hemicellulose > xyloglucan > modification and degradation
